Phenylalanine metabolism in Paeniclostridium sordellii R32668
Subsystem of AGORA2 Paeniclostridium sordellii R32668, a genome-scale metabolic model of Paeniclostridium sordellii R32668, version 2.01. It holds 13 reactions and 9 genes.
Reactions are grouped by the subsystem they have in other AGORA2 strains.

1. 3-deoxy-D-arabino-heptulosonate 7-phosphate synthetase (DDPA), EC 4.1.2.15
   D-Erythrose 4-phosphate + H2O + Phosphoenolpyruvate → 2-Dehydro-3-deoxy-D-arabino-heptonate 7-phosphate + phosphate  (cytoplasm)
   Genes: unknown genes and Paeniclostridium_sordellii_R32668__.RAST.CDS.978

2. 3-dehydroquinate synthase (DHQS), EC 4.2.3.4
   2-Dehydro-3-deoxy-D-arabino-heptonate 7-phosphate → 3-Dehydroquinate + phosphate  (cytoplasm)
   Genes: Paeniclostridium_sordellii_R32668__.RAST.CDS.2489

3. 3-dehydroquinate dehydratase, irreversible (DHQTi), EC 4.2.1.10
   3-Dehydroquinate → 3-Dehydroshikimate + H2O  (cytoplasm)
   Genes: Paeniclostridium_sordellii_R32668__.RAST.CDS.2636

4. shikimate dehydrogenase (SHK3Dr), EC 1.1.1.25
   3-Dehydroshikimate + H+ + NADPH ⇌ NADP+ + Shikimate  (cytoplasm)
   Genes: Paeniclostridium_sordellii_R32668__.RAST.CDS.2630

5. shikimate kinase (SHKK), EC 2.7.1.71
   ATP + Shikimate → ADP + H+ + Shikimate 5-phosphate  (cytoplasm)
   Genes: Paeniclostridium_sordellii_R32668__.RAST.CDS.2635

6. 3-phosphoshikimate 1-carboxyvinyltransferase (PSCVT), EC 2.5.1.19
   Phosphoenolpyruvate + Shikimate 5-phosphate ⇌ 5-O-(1-Carboxyvinyl)-3-phosphoshikimate + phosphate  (cytoplasm)
   Genes: Paeniclostridium_sordellii_R32668__.RAST.CDS.2490

7. chorismate synthase (CHORS), EC 4.2.3.5
   5-O-(1-Carboxyvinyl)-3-phosphoshikimate → chorismate + phosphate  (cytoplasm)
   Genes: Paeniclostridium_sordellii_R32668__.RAST.CDS.2488

8. chorismate mutase (CHORM), EC 5.4.99.5
   chorismate → Prephenate  (cytoplasm)
   Genes: Paeniclostridium_sordellii_R32668__.RAST.CDS.1511

9. L-arogenate:2-oxoglutarate aminotransferase (LARGNAT), EC 2.6.1.57
   L-Arogenate + Oxaloacetate ⇌ L-aspartate + Prephenate  (cytoplasm)
   Genes: Paeniclostridium_sordellii_R32668__.RAST.CDS.2661

10. Phenylacetate Coenzyme A Ligase (PACCOAL), EC 6.2.1.30
   ATP + CoA + phenylacetate → AMP + phenylacetyl-CoA(4-) + Diphosphate  (cytoplasm)

11. predicted multicomponent oxygenase/reductase subunit for phenylacetic acid degradation (PHACOAO), EC 1.14.13.149
   H2O + O2 + phenylacetyl-CoA(4-) → cis-dihydrodiol derivative of phenylacetyl-CoA  (cytoplasm)

12. Beta-ketoadipyl-CoA thiolase (KACOAT2), EC 2.3.1.16
   CoA + cis-dihydrodiol derivative of phenylacetyl-CoA + H2O → Acetyl-CoA + 3-hydroxyadipyl-CoA  (cytoplasm)

13. Phenylalanine Transaminase (PHETA1), EC 2.6.1.1, 2.6.1.42, 2.6.1.5, 2.6.1.57, 2.6.1.58, 2.6.1.9
   2-Oxoglutarate + L-phenylalanine ⇌ L-glutamate + keto-phenylpyruvate  (cytoplasm)
   Genes: Paeniclostridium_sordellii_R32668__.RAST.CDS.2661